Organism: Physcomitrium patens
Source: MapMan bin assignment (MapMan store resource 542)

Genes assigned to this bin (4):
pp3c19_20600v3.1, pp3c18_15010v3.1, pp3c21_15300v3.1, pp3c22_11160v3.1

MapMan bin: Lipid metabolism > fatty acid metabolism > plastidial fatty acid synthase (ptFAS) system > termination of fatty acid chains > palmitoyl-ACP thioesterase (FATB)
Identifier: 5.1.4.7.2
Parent bin: Lipid metabolism > fatty acid metabolism > plastidial fatty acid synthase (ptFAS) system > termination of fatty acid chains
